A KEGG organism pathway
Organism: Rhodococcus ruber (Prokaryotes > Bacteria > Actinomycetota > Rhodococcus)
Derived from the reference map by orthology, which does not show that the pathway is active here.

Reaction sequence 1 (genes listed for only part of it)
(1) Chorismate <=> Isochorismate (R01717, EC 5.4.4.2). Catalysed by isochorismate synthase: CS378_12290, CS378_20275.
(2) Isochorismate => 2-Succinyl-5-enolpyruvyl-6-hydroxy-3-cyclohexene-1-carboxylate. Isochorismate + 2-Oxoglutarate <=> 2-Succinyl-5-enolpyruvyl-6-hydroxy-3-cyclohexene-1-carboxylate + CO2 (R08165, EC 2.2.1.9). Catalysed by 2-succinyl-5-enolpyruvyl-6-hydroxy-3-cyclohexene-1-carboxylate synthase: CS378_08515.
(3) 2-Succinyl-5-enolpyruvyl-6-hydroxy-3-cyclohexene-1-carboxylate => (1R,6R)-6-Hydroxy-2-succinylcyclohexa-2,4-diene-1-carboxylate. Reaction R08166. No gene is listed for this step.
(4) (1R,6R)-6-Hydroxy-2-succinylcyclohexa-2,4-diene-1-carboxylate => 2-Succinylbenzoate. 2-Succinylbenzoate + H2O <=> (1R,6R)-6-Hydroxy-2-succinylcyclohexa-2,4-diene-1-carboxylate (R04031, EC 4.2.1.113). Catalysed by o-succinylbenzoate synthase: CS378_08535.
(5) 2-Succinylbenzoate => 2-Succinylbenzoyl-CoA. ATP + 2-Succinylbenzoate + CoA <=> AMP + Diphosphate + 2-Succinylbenzoyl-CoA (R04030, EC 6.2.1.26). Catalysed by o-succinylbenzoate---CoA ligase: CS378_08605.
(6) 2-Succinylbenzoyl-CoA <=> 1,4-Dihydroxy-2-naphthoyl-CoA. 2-Succinylbenzoyl-CoA <=> 1,4-Dihydroxy-2-naphthoyl-CoA + H2O (R07263, EC 4.1.3.36). Catalysed by naphthoate synthase: CS378_08545, CS378_10755.
(7) 1,4-Dihydroxy-2-naphthoyl-CoA => 1,4-Dihydroxy-2-naphthoate. 1,4-Dihydroxy-2-naphthoyl-CoA + H2O <=> 1,4-Dihydroxy-2-naphthoate + CoA (R07262, EC 3.1.2.28). Catalysed by 1,4-dihydroxy-2-naphthoyl-CoA hydrolase: CS378_03695, CS378_06505.
(8) 1,4-Dihydroxy-2-naphthoate + all-trans-Polyprenyl diphosphate => Demethylmenaquinol. all-trans-Polyprenyl diphosphate + 1,4-Dihydroxy-2-naphthoate <=> Demethylmenaquinol + Diphosphate + CO2 (R10757, EC 2.5.1.74). Catalysed by 1,4-dihydroxy-2-naphthoate polyprenyltransferase: CS378_08610.
(9) Demethylmenaquinol => Menaquinol. Demethylmenaquinol + S-Adenosyl-L-methionine <=> Menaquinol + S-Adenosyl-L-homocysteine (R09736, EC 2.1.1.163). Catalysed by demethylmenaquinone methyltransferase / 2-methoxy-6-polyprenyl-1,4-benzoquinol methylase: CS378_08500.

Further reactions
  2-Methoxy-6-all-trans-polyprenyl-1,4-benzoquinol => 5-Methoxy-2-methyl-3-(all-trans-polyprenyl)benzene-1,4-diol. S-Adenosyl-L-methionine + 2-Methoxy-6-all-trans-polyprenyl-1,4-benzoquinol <=> S-Adenosyl-L-homocysteine + 5-Methoxy-2-methyl-3-(all-trans-polyprenyl)benzene-1,4-diol (R09737, EC 2.1.1.201). Catalysed by demethylmenaquinone methyltransferase / 2-methoxy-6-polyprenyl-1,4-benzoquinol methylase: CS378_08500.
  3-(4-Hydroxyphenyl)pyruvate => Homogentisate. 3-(4-Hydroxyphenyl)pyruvate + Oxygen <=> Homogentisate + CO2 (R02521, EC 1.13.11.27). Catalysed by 4-hydroxyphenylpyruvate dioxygenase: hppD (CS378_13655).
  2-Polyprenyl-6-methoxy-1,4-benzoquinone + S-Adenosyl-L-methionine <=> 2-Polyprenyl-3-methyl-6-methoxy-1,4-benzoquinone + S-Adenosyl-L-homocysteine (R08774). Catalysed by demethylmenaquinone methyltransferase / 2-methoxy-6-polyprenyl-1,4-benzoquinol methylase: CS378_08500.

Compounds on the reference map, across all species
L-Tyrosine; 4-Hydroxybenzoate; p-Coumaroyl-CoA; Chorismate; Geranyl diphosphate; Geranylgeranyl diphosphate; Ubiquinol; Ubiquinone; trans-Cinnamate; Homogentisate; 4-Coumarate; Menaquinone; Isochorismate; 3-(4-Hydroxyphenyl)pyruvate; Phylloquinone; alpha-Tocopherol; gamma-Tocopherol; 2-Succinylbenzoate; 4-Hydroxybenzoyl-CoA; 2-Succinylbenzoyl-CoA; Phylloquinol; 1,4-Dihydroxy-2-naphthoate; (R)-3-(4-Hydroxyphenyl)lactate; 4-(beta-D-Glucosyloxy)benzoate; all-trans-Nonaprenyl diphosphate; Phytyl diphosphate; 2-Polyprenylphenol; (1R,6R)-6-Hydroxy-2-succinylcyclohexa-2,4-diene-1-carboxylate; Menaquinol; all-trans-Polyprenyl diphosphate; 4-Hydroxy-3-polyprenylbenzoate; Vitamin K1 epoxide; Spirodilactone; Geranylhydroquinone; 2-Phytyl-1,4-naphthoquinone; delta-Tocopherol; beta-Tocopherol; alpha-Tocotrienol; beta-Tocotrienol; gamma-Tocotrienol; delta-Tocotrienol; 1,4-Dihydroxy-2-naphthoyl-CoA; 2-Methyl-6-phytylquinol; 2,3-Dimethyl-5-phytylquinol; 2-Succinyl-5-enolpyruvyl-6-hydroxy-3-cyclohexene-1-carboxylate; Plastoquinol-9; Futalosine; Dehypoxanthine futalosine; Cyclic dehypoxanthine futalosine; 1,4-Dihydroxy-6-naphthoate; Shikonin; 2-Polyprenyl-6-hydroxyphenol; 2-Polyprenyl-6-methoxyphenol; 3,4-Dihydroxy-5-polyprenylbenzoate; 3-Methoxy-4-hydroxy-5-polyprenylbenzoate; 2-Polyprenyl-3-methyl-6-methoxy-1,4-benzoquinone; 2-Polyprenyl-3-methyl-5-hydroxy-6-methoxy-1,4-benzoquinone; 2-Methyl-6-solanyl-1,4-benzoquinol; Geranyl-hydroxybenzoate; 3''-Hydroxy-geranylhydroquinone; Deoxyshikonin; Dihydroechinofuran; Dihydroshikonofuran; Demethylmenaquinol; 2-Methoxy-6-all-trans-polyprenyl-1,4-benzoquinol; 5-Methoxy-2-methyl-3-(all-trans-polyprenyl)benzene-1,4-diol; 2,3-Epoxymenaquinone; 6-Geranylgeranyl-2-methylbenzene-1,4-diol; 6-Geranylgeranyl-2,3-dimethylbenzene-1,4-diol; 3-[(1-Carboxyvinyl)oxy]benzoate; 6-Amino-6-deoxyfutalosine; Demethylphylloquinol; 3-Demethylubiquinol; 2-Carboxy-1,4-naphthoquinone

This pathway is Ubiquinone and other terpenoid-quinone biosynthesis - Rhodococcus ruber.
KEGG pathway rrz00130
Class: Metabolism > Metabolism of cofactors and vitamins

Ubiquinone (UQ), also called coenzyme Q, and plastoquinone (PQ) are electron carriers in oxidative phosphorylation and photosynthesis, respectively. The quinoid nucleus of ubiquinone is derived from the shikimate pathway; 4-hydroxybenzoate is directly formed from chorismate in bacteria, while it can be formed from either chorismate or tyrosine in yeast. The following biosynthesis of terpenoid moiety involves reactions of prenylation, decarboxylation, and three hydroxylations alternating with three methylations. The order of these reactions are somewhat different between bacteria and yeast. Phylloquinone (vitamin K1), menaquinone (vitamin K2), and tocopherol (vitamin E) are fat-soluble vitamins. Phylloquinone is a compound present in all photosynthetic plants serving as a cofactor for photosystem I-mediated electron transport. Menaquinone is an obligatory component of the electron-transfer pathway in bacteria.

Related pathways
  Oxidative phosphorylation; Phenylalanine, tyrosine and tryptophan biosynthesis; Terpenoid backbone biosynthesis
